Subunit: HSPE1
Organism: Homo sapiens

Predicted complexes listed under this subunit:
HSPE1, ABAT [hu.MAP]
HSPE1, NOXO1 [hu.MAP3]
HSPE1, DALRD3 [hu.MAP3]
HSPE1, MAP1A, NOXO1 [hu.MAP3]
HSPE1, FABP5, DALRD3 [hu.MAP3]
PGM1, HSPE1, ABAT, TTC5 [hu.MAP]
AIRE, HSPE1, FABP5, CPA4 [hu.MAP3]
ECHS1, HSPE1, RMDN1, PPA2 [hu.MAP2]
HSPE1, MAP1A, NOXO1, CAPN10 [hu.MAP3]
MAP1B, HSPE1, MAP1A, NOXO1, CAPN10 [hu.MAP3]
TGM5, ALDH3A1, HSPE1, FABP5, MOGAT3 [hu.MAP3]
NUDT6, HSPE1, BOLA3, FAHD2B, FAHD2A [hu.MAP3]